Aminoacyl-tRNA synthetases in Ruminococcus albus 7 DSM 20455

Genome GCF_000179635.2 (Clostridia); 18 of 26 orthologous groups present.

- AlaS, Alanyl-tRNA synthetase (COG0013; EC 6.1.1.7): RUMAL_RS02150 (WP_013497170.1, 384 aa), RUMAL_RS09570 (WP_013498548.1, 885 aa)
- AsnS, Aspartyl/asparaginyl-tRNA synthetase (COG0017; EC 6.1.1.22): RUMAL_RS09520 (WP_013498538.1, 444 aa), RUMAL_RS13425 (WP_013499243.1, 457 aa)
- ArgS, Arginyl-tRNA synthetase (COG0018; EC 6.1.1.19): RUMAL_RS12215 (WP_013499029.1, 586 aa)
- CysS, Cysteinyl-tRNA synthetase (COG0215; EC 6.1.1.16): RUMAL_RS11160 (WP_013498847.1, 471 aa)
- GRS1, Glycyl-tRNA synthetase (COG0423; EC 6.1.1.14): RUMAL_RS05185 (WP_013497727.1, 461 aa)
- HisS, Histidyl-tRNA synthetase (COG0124; EC 6.1.1.21): RUMAL_RS02410 (WP_013497216.1, 440 aa)
- IleS, Isoleucyl-tRNA synthetase (COG0060; EC 6.1.1.5): RUMAL_RS05010 (WP_013497688.1, 1037 aa)
- LeuS, Leucyl-tRNA synthetase (COG0495; EC 6.1.1.4): RUMAL_RS15710 (WP_013499669.1, 811 aa)
- LysU, Lysyl-tRNA synthetase (class II) (COG1190; EC 6.1.1.6): RUMAL_RS05520 (WP_013497791.1, 525 aa)
- MetG, Methionyl-tRNA synthetase (COG0143; EC 6.1.1.10): RUMAL_RS00940 (WP_013496937.1, 651 aa), RUMAL_RS18745 (WP_013483668.1, 669 aa)
- PheS, Phenylalanyl-tRNA synthetase alpha subunit (COG0016; EC 6.1.1.20): RUMAL_RS12005 (WP_013498986.1, 339 aa)
- PheT, Phenylalanyl-tRNA synthetase beta subunit (COG0072; EC 6.1.1.20): RUMAL_RS12000 (WP_013498985.1, 803 aa)
- ProS, Prolyl-tRNA synthetase (COG0442; EC 6.1.1.15): RUMAL_RS00515 (WP_013496856.1, 480 aa)
- SerS, Seryl-tRNA synthetase (COG0172; EC 6.1.1.11): RUMAL_RS00480 (WP_013496849.1, 429 aa)
- TrpS, Tryptophanyl-tRNA synthetase (COG0180; EC 6.1.1.2): RUMAL_RS04675 (WP_013497618.1, 337 aa)
- TyrS, Tyrosyl-tRNA synthetase (COG0162; EC 6.1.1.1): RUMAL_RS08955 (WP_013498425.1, 406 aa)
- ThrS, Threonyl-tRNA synthetase (COG0441; EC 6.1.1.3): RUMAL_RS15430 (WP_013499616.1, 648 aa)
- ValS, Valyl-tRNA synthetase (COG0525; EC 6.1.1.9): RUMAL_RS05005 (WP_013497687.1, 897 aa)
Not found in this genome: AspS (COG0173), GatA (COG0154), GatB (COG0064), GatC (COG0721), GlyS (COG0751), GlyQ (COG0752), LysS (COG1384), SepRS (COG2024)
